L-cysteine biosynthesis in Vibrio genomosp. F6 str. FF-238

Class: Amino-acid biosynthesis. Proteins placed by automatic annotation (unreviewed entries).

Sub-pathway: L-cysteine from L-serine
Step 1 of 2: serine O-acetyltransferase (EC 2.3.1.30). Genes: A130_00790 (A0A1E5CWF7)
  L-serine + acetyl-CoA = O-acetyl-L-serine + CoA [RHEA:24560]
Step 2 of 2: cysteine synthase (EC 2.5.1.47). Genes: A130_00300 (A0A1E5DBL4)
  O-acetyl-L-serine + hydrogen sulfide = L-cysteine + acetate [RHEA:14829]
